Fatty acid biosynthesis in unclassified Oscillibacter (metagenomic species pangenome msp_0766)
Subsystem of Gut microbiome atlas model msp_0766, a genome-scale metabolic model of unclassified Oscillibacter (metagenomic species pangenome msp_0766). It holds 28 reactions.
The model file names no subsystems; reactions are grouped by the subsystem or pathway that their identifiers have in BiGG, VMH, KEGG or MetaCyc, so a group may be only a fragment of its pathway.

reaction | equation | compartment | EC | gene rule | PMID
Acetyl-CoA:carbon-dioxide ligase (ADP-forming) | ATP + Acetyl-CoA + H2CO3 ⇌ ADP + Phosphate + H+ + Malonyl-CoA | cytosol | 6.4.1.2 | - | -
malonyl-ACP:[acyl-carrier-protein] transferase | Malonyl-CoA + ACP ⇌ CoA + Malonyl-acyl-carrierprotein- | cytosol | 2.3.1.0, 2.3.1.39, 2.3.1.85, 2.3.1.86 | - | -
Octanoyl-[acyl-carrier protein]:malonyl-[acyl-carrier-protein] | H+ + Octanoyl-ACP + Malonyl-acyl-carrierprotein- → CO2 + 3-oxodecanoyl-acp + ACP | cytosol | 2.3.1.41, 2.3.1.85, 2.3.1.86, 2.3.1.179, 2.3.1.180 | - | -
(3R)-3-Hydroxydecanoyl-[acyl-carrier-protein]:NADP+ oxidoreductase | NADPH + H+ + 3-oxodecanoyl-acp → NADP + (R)-3-Hydroxydecanoyl-[acyl-carrier protein] | cytosol | 1.1.1.100, 2.3.1.85, 2.3.1.86 | - | -
(3R)-3-Hydroxybutanoyl-[acyl-carrier-protein] hydro-lyase | (R)-3-Hydroxydecanoyl-[acyl-carrier protein] ⇌ H2O + (2E)-Decenoyl-[acp] | cytosol | 2.3.1.85, 2.3.1.86, 4.2.1.58, 4.2.1.60, 4.2.1.61 | - | -
Tetradecanoyl-[acyl-carrier protein]:malonyl-[acyl-carrier-protein] | H+ + Myristoyl-ACP + Malonyl-acyl-carrierprotein- → CO2 + 3-oxohexadecanoyl-acp + ACP | cytosol | 2.3.1.41, 2.3.1.85, 2.3.1.86, 2.3.1.179, 2.3.1.180 | - | -
(3R)-3-Hydroxypalmitoyl-[acyl-carrier-protein]:NADP+ oxidoreductase | NADPH + H+ + 3-oxohexadecanoyl-acp → NADP + R-3-hydroxypalmitoyl-acyl-carrierprotein- | cytosol | 1.1.1.100, 2.3.1.85, 2.3.1.86 | - | -
(3R)-3-Hydroxypalmitoyl-[acyl-carrier-protein] hydro-lyase | R-3-hydroxypalmitoyl-acyl-carrierprotein- ⇌ H2O + (2E)-Hexadecenoyl-[acp] | cytosol | 2.3.1.85, 2.3.1.86, 4.2.1.61 | - | -
dodecanoyl-[acyl-carrier-protein]:malonyl-[acyl-carrier-protein] | H+ + Dodecanoyl-ACP + Malonyl-acyl-carrierprotein- → CO2 + 3-oxotetradecanoyl-acp + ACP | cytosol | 2.3.1.41, 2.3.1.85, 2.3.1.86, 2.3.1.179, 2.3.1.180 | - | -
(3R)-3-Hydroxytetradecanoyl-[acyl-carrier-protein]:NADP+ | NADPH + H+ + 3-oxotetradecanoyl-acp → NADP + HMA | cytosol | 1.1.1.100, 2.3.1.85, 2.3.1.86 | - | -
(3R)-3-Hydroxypalmitoyl-[acyl-carrier-protein] hydro-lyase | HMA ⇌ H2O + (2E)-Tetradecenoyl-[acp] | cytosol | 2.3.1.85, 2.3.1.86, 4.2.1.61 | - | -
butyryl-[acyl-carrier protein]:malonyl-[acyl-carrier-protein] | H+ + Butyryl-ACP + Malonyl-acyl-carrierprotein- → CO2 + 3-Oxohexanoyl-[acp] + ACP | cytosol | 2.3.1.41, 2.3.1.85, 2.3.1.86, 2.3.1.179, 2.3.1.180 | - | -
(3R)-3-Hydroxyhexanoyl-[acyl-carrier-protein]:NADP+ oxidoreductase | NADPH + H+ + 3-Oxohexanoyl-[acp] → NADP + D-3-Hydroxyhexanoyl-[acp] | cytosol | 1.1.1.100, 2.3.1.85, 2.3.1.86 | - | -
(3R)-3-Hydroxybutanoyl-[acyl-carrier-protein] hydro-lyase | D-3-Hydroxyhexanoyl-[acp] ⇌ H2O + (2E)-Hexenoyl-[acp] | cytosol | 2.3.1.85, 2.3.1.86, 4.2.1.58 | - | -
Acyl-[acyl-carrier-protein]:malonyl-[acyl-carrier-protein] | H+ + Malonyl-acyl-carrierprotein- + Acetyl-ACP → CO2 + Acetoacetyl-ACP + ACP | cytosol | 2.3.1.41, 2.3.1.85, 2.3.1.86, 2.3.1.179, 2.3.1.180 | - | -
(3R)-3-Hydroxybutanoyl-[acyl-carrier protein]:NADP+ oxidoreductase | NADP + (R)-3-Hydroxybutanoyl-[acyl-carrier protein] ⇌ NADPH + H+ + Acetoacetyl-ACP | cytosol | 1.1.1.100, 2.3.1.85, 2.3.1.86 | - | -
Decanoyl-[acyl-carrier protein]:malonyl-[acyl-carrier-protein] | H+ + Decanoyl-ACP + Malonyl-acyl-carrierprotein- → CO2 + 3-oxododecanoyl-acp + ACP | cytosol | 2.3.1.41, 2.3.1.85, 2.3.1.86, 2.3.1.179, 2.3.1.180 | - | -
(3R)-3-Hydroxydodecanoyl-[acyl-carrier-protein]:NADP+ oxidoreductase | NADPH + H+ + 3-oxododecanoyl-acp → NADP + D-3-Hydroxydodecanoyl-[acp] | cytosol | 1.1.1.100, 2.3.1.85, 2.3.1.86 | - | -
(3R)-3-Hydroxybutanoyl-[acyl-carrier-protein] hydro-lyase | D-3-Hydroxydodecanoyl-[acp] ⇌ H2O + (2E)-Dodecenoyl-[acp] | cytosol | 2.3.1.85, 2.3.1.86, 4.2.1.58, 4.2.1.60, 4.2.1.61 | - | -
hexanoyl-[acyl-carrier protein]:malonyl-[acyl-carrier-protein] | H+ + Hexanoyl-ACP + Malonyl-acyl-carrierprotein- → CO2 + 3-oxooctanoyl-acp + ACP | cytosol | 2.3.1.41, 2.3.1.85, 2.3.1.86, 2.3.1.179, 2.3.1.180 | - | -
(3R)-3-Hydroxyoctanoyl-[acyl-carrier-protein]:NADP+ oxidoreductase | NADPH + H+ + 3-oxooctanoyl-acp → NADP + (R)-3-Hydroxyoctanoyl-[acyl-carrier protein] | cytosol | 1.1.1.100, 2.3.1.85, 2.3.1.86 | - | -
(3R)-3-Hydroxybutanoyl-[acyl-carrier-protein] hydro-lyase | (R)-3-Hydroxyoctanoyl-[acyl-carrier protein] ⇌ H2O + (2E)-Octenoyl-[acp] | cytosol | 2.3.1.85, 2.3.1.86, 4.2.1.58, 4.2.1.59, 4.2.1.61 | - | -
(3R)-3-Hydroxybutanoyl-[acyl-carrier-protein] hydro-lyase | (R)-3-Hydroxybutanoyl-[acyl-carrier protein] ⇌ H2O + But-2-enoyl-[acyl-carrier protein] | cytosol | 4.2.1.58 | - | -
Dodecanoyl-[acyl-carrier-protein] hydrolase | H2O + Dodecanoyl-ACP → H+ + ddca + ACP | cytosol | 3.1.2.21, 3.1.2.14 | - | -
3oxoacyl-acp reductase (c18:0) | NADPH + H+ + 3-Oxostearoyl-[acp] → NADP + 3-Hydroxystearoyl-[acp] | cytosol | 1.1.1.100 | - | -
3hydroxyacyl-acp dehydratase (c18:0) | H2O + (2E)-Octadecenoyl-[acp] → 3-Hydroxystearoyl-[acp] | cytosol | 4.2.1.- | - | -
fatty-acyl-ACP hydrolase | H2O + Decanoyl-ACP → H+ + Decanoate + ACP | cytosol | 3.1.2.14, 3.1.2.- | - | -
fatty-acyl-ACP hydrolase | H2O + Octanoyl-ACP → H+ + octanoate + ACP | cytosol | 3.1.2.14, 3.1.2.- | - | -